A KEGG organism pathway
Organism: Magnolia sinica (Eukaryotes > Plants > other Core angiosperms > Magnolia family)
Derived from the reference map by orthology, which does not show that the pathway is active here.

## Reactions
  Crotonoyl-CoA => (S)-3-Hydroxybutanoyl-CoA. (S)-3-Hydroxybutanoyl-CoA <=> Crotonoyl-CoA + H2O (R03026, EC 4.2.1.17). Catalysed by enoyl-CoA hydratase: 131230333.
  Acetoacetyl-CoA => Acetyl-CoA. 2 Acetyl-CoA <=> CoA + Acetoacetyl-CoA (R00238, EC 2.3.1.9). Catalysed by acetyl-CoA C-acetyltransferase: 131255811.
  L-Lysine => N6-(L-1,3-Dicarboxypropyl)-L-lysine. N6-(L-1,3-Dicarboxypropyl)-L-lysine + NADP+ + H2O <=> L-Lysine + 2-Oxoglutarate + NADPH + H+ (R00716, EC 1.5.1.8). Catalysed by alpha-aminoadipic semialdehyde synthase: 131251814.
  N6-(L-1,3-Dicarboxypropyl)-L-lysine <=> L-2-Aminoadipate 6-semialdehyde. N6-(L-1,3-Dicarboxypropyl)-L-lysine + NAD+ + H2O <=> L-Glutamate + L-2-Aminoadipate 6-semialdehyde + NADH + H+ (R02313, EC 1.5.1.9). Catalysed by alpha-aminoadipic semialdehyde synthase: 131251814.
  L-2-Aminoadipate 6-semialdehyde => L-2-Aminoadipate. L-2-Aminoadipate 6-semialdehyde + NAD+ + H2O <=> L-2-Aminoadipate + NADH + H+ (R03102, EC 1.2.1.31). Catalysed by aldehyde dehydrogenase family 7 member A1: 131251734.
  L-2-Aminoadipate 6-semialdehyde => L-2-Aminoadipate. L-2-Aminoadipate 6-semialdehyde + NADP+ + H2O <=> L-2-Aminoadipate + NADPH + H+ (R03103, EC 1.2.1.31). Catalysed by aldehyde dehydrogenase family 7 member A1: 131251734.
  [Dihydrolipoyllysine-residue succinyltransferase] S-glutaryldihydrolipoyllysine => Glutaryl-CoA. Glutaryl-CoA + Enzyme N6-(dihydrolipoyl)lysine <=> CoA + [Dihydrolipoyllysine-residue succinyltransferase] S-glutaryldihydrolipoyllysine (R02571, EC 2.3.1.61). Catalysed by 2-oxoglutarate dehydrogenase E2 component (dihydrolipoamide succinyltransferase): 131246684.
  Enzyme N6-(dihydrolipoyl)lysine => Enzyme N6-(lipoyl)lysine. Enzyme N6-(dihydrolipoyl)lysine + NAD+ <=> Enzyme N6-(lipoyl)lysine + NADH + H+ (R07618, EC 1.8.1.4). Catalysed by dihydrolipoyl dehydrogenase: 131224778, 131225910, 131230859.
  L-Pipecolate => (S)-2,3,4,5-Tetrahydropyridine-2-carboxylate. L-Pipecolate + Oxygen <=> (S)-2,3,4,5-Tetrahydropyridine-2-carboxylate + Hydrogen peroxide (R02204, EC 1.5.3.7). Catalysed by sarcosine oxidase / L-pipecolate oxidase: 131256100, 131217272.
  Protein lysine => Protein N6-methyl-L-lysine. Protein lysine + S-Adenosyl-L-methionine <=> Protein N6-methyl-L-lysine + S-Adenosyl-L-homocysteine (R03875, EC 2.1.1.354, 2.1.1.355, 2.1.1.356, 2.1.1.357, 2.1.1.368, 2.1.1.369, 2.1.1.60). Catalysed by [histone H3]-lysine9 N-trimethyltransferase EHMT: 131248061, 131246622; [histone H3]-lysine4/36 N-trimethyltransferase SMYD: 131242541; [histone H3]-lysine27 N-trimethyltransferase EZH2: 131231909; [histone H3]-lysine36 N-dimethyltransferase SETMAR: 131249209; calmodulin-lysine N-methyltransferase: 131243517; [histone H3]-lysine4 N-trimethyltransferase ATXR3: 131221675; [histone H3]-lysine9 N-dimethyltransferase: 131250552, 131250554, 131228172; [histone H3]-lysine27 N-methyltransferase: 131248546, 131234779.
  Protein N6-methyl-L-lysine => Protein N6,N6-dimethyl-L-lysine. S-Adenosyl-L-methionine + Protein N6-methyl-L-lysine <=> S-Adenosyl-L-homocysteine + Protein N6,N6-dimethyl-L-lysine (R04866, EC 2.1.1.354, 2.1.1.355, 2.1.1.356, 2.1.1.357, 2.1.1.368, 2.1.1.60). Catalysed by [histone H3]-lysine9 N-trimethyltransferase EHMT: 131248061, 131246622; [histone H3]-lysine4/36 N-trimethyltransferase SMYD: 131242541; [histone H3]-lysine27 N-trimethyltransferase EZH2: 131231909; [histone H3]-lysine36 N-dimethyltransferase SETMAR: 131249209; calmodulin-lysine N-methyltransferase: 131243517; [histone H3]-lysine4 N-trimethyltransferase ATXR3: 131221675; [histone H3]-lysine9 N-dimethyltransferase: 131250552, 131250554, 131228172.
  Protein N6,N6-dimethyl-L-lysine => Protein N6,N6,N6-trimethyl-L-lysine. S-Adenosyl-L-methionine + Protein N6,N6-dimethyl-L-lysine <=> S-Adenosyl-L-homocysteine + Protein N6,N6,N6-trimethyl-L-lysine (R04867, EC 2.1.1.354, 2.1.1.355, 2.1.1.356, 2.1.1.60). Catalysed by [histone H3]-lysine9 N-trimethyltransferase EHMT: 131248061, 131246622; [histone H3]-lysine4/36 N-trimethyltransferase SMYD: 131242541; [histone H3]-lysine27 N-trimethyltransferase EZH2: 131231909; calmodulin-lysine N-methyltransferase: 131243517; [histone H3]-lysine4 N-trimethyltransferase ATXR3: 131221675.
  4-Trimethylammoniobutanal => 4-Trimethylammoniobutanoate. 4-Trimethylammoniobutanal + NAD+ + H2O <=> 4-Trimethylammoniobutanoate + NADH + H+ (R03283, EC 1.2.1.3). Catalysed by aldehyde dehydrogenase (NAD+): 131236621, 131251183, 131251188, 131224303, 131253442, 131255566, 131255571, 131227701, 131257948; aldehyde dehydrogenase family 7 member A1: 131251734.

This pathway is Lysine degradation - Magnolia sinica.
KEGG pathway msin00310
Class: Metabolism > Amino acid metabolism
